Cysteine biosynthesis in Acetobacterium woodii DSM 1030

Genome GCF_000247605.1 (Clostridia); 2 of 8 orthologous groups present.

- CysE, Serine acetyltransferase (COG1045; EC 2.3.1.30): AWO_RS02190 (WP_014354828.1, 319 aa)
  L-serine + acetyl-CoA = O-acetyl-L-serine + CoA
- CysK, Cysteine synthase (COG0031; EC 2.5.1.47): AWO_RS00465 (WP_014354507.1, 335 aa), AWO_RS09330 (WP_041671117.1, 297 aa), AWO_RS13710 (WP_014357014.1, 310 aa)
  O-acetyl-L-serine + hydrogen sulfide = L-cysteine + acetate
Not found in this genome: CysN (COG2895), MET3 (COG2046), CysC (COG0529), CysH (COG0175), CysJ (COG0369), CysI (COG0155)
